Organism: Solanum lycopersicum
Source: MapMan bin assignment (MapMan store resource 539)

Genes assigned to this bin (13):
LOC101245672, LOC101246005, LOC101249862, LOC101251148, LOC101257252, LOC101263004, LOC101263252, LOC101266261, Solyc04g051460, Solyc04g071920, Solyc06g064660, Solyc07g063130, Solyc10g008280

MapMan bin: Protein modification > phosphorylation > CMGC protein kinase superfamily > CDK protein kinase families > protein kinase (CDK9)
Identifier: 18.4.3.1.8
Parent bin: Protein modification > phosphorylation > CMGC protein kinase superfamily > CDK protein kinase families
